IMP biosynthesis via salvage pathway in Micromonospora pallida

Class: Purine metabolism. Proteins placed by automatic annotation (unreviewed entries).

Sub-pathway: IMP from hypoxanthine
Step 1 of 1: hypoxanthine phosphoribosyltransferase (EC 2.4.2.8). Genes: GA0074692_5553 (A0A1C6TDY2)
  IMP + diphosphate = hypoxanthine + 5-phospho-alpha-D-ribose 1-diphosphate [RHEA:17973]
  GMP + diphosphate = guanine + 5-phospho-alpha-D-ribose 1-diphosphate [RHEA:25424]
